Sulfoquinovose metabolism - Methylocystis parvus
KEGG pathway mpar00566
Organism: Methylocystis parvus (Prokaryotes > Bacteria > Alphaproteobacteria > Methylocystis)
Derived from the reference map by orthology, which does not show that the pathway is active here.
Only part of this genome's gene assignments is listed here.

## Reactions
  6-Deoxy-6-sulfo-D-fructose => 6-Deoxy-6-sulfo-D-fructose 1-phosphate. ATP + 6-Deoxy-6-sulfo-D-fructose <=> ADP + 6-Deoxy-6-sulfo-D-fructose 1-phosphate (R10970, EC 2.7.1.184). Catalysed by sulfofructose kinase: F7D14_18165.
  (2R)-3-Sulfolactate <=> 3-Sulfopyruvate. (2R)-3-Sulfolactate + NAD+ <=> 3-Sulfopyruvate + NADH + H+ (R07136, EC 1.1.1.37). Catalysed by malate dehydrogenase: mdh (F7D14_12090).
